D-ribose degradation in Janthinobacterium violaceinigrum

Class: Carbohydrate metabolism. Proteins placed by automatic annotation (unreviewed entries).

Sub-pathway: D-ribose 5-phosphate from beta-D-ribopyranose
Step 1 of 2: D-ribose pyranase (EC 5.4.99.62). Genes: rbsD (GCN75_09155, A0A6I1IM02)
  beta-D-ribopyranose = beta-D-ribofuranose [RHEA:25432]
Step 2 of 2: ribokinase (EC 2.7.1.15). Genes: rbsK (GCN75_09150, A0A6I1I5B7)
  D-ribose + ATP = D-ribose 5-phosphate + ADP + H(+) [RHEA:13697]
